One subsystem of EMBL GEMs Comamonas composti DSM 21721, a genome-scale metabolic model of Comamonas composti DSM 21721: 19 reactions and 23 genes.
The model file names no subsystems; reactions are grouped by the subsystem or pathway that their identifiers have in BiGG, VMH, KEGG or MetaCyc, so a group may be only a fragment of its pathway.

reaction | equation | compartment | EC | gene rule | PMID
3-deoxy-D-arabino-heptulosonate 7-phosphate synthetase | D-Erythrose 4-phosphate + H2O + Phosphoenolpyruvate → 2-Dehydro-3-deoxy-D-arabino-heptonate 7-phosphate + Phosphate | cytosol | 2.5.1.54 | WP_027017135.1 | -
3-dehydroquinate synthase | 2-Dehydro-3-deoxy-D-arabino-heptonate 7-phosphate → 3-Dehydroquinate + Phosphate | cytosol | 4.2.3.4 | WP_034386406.1 | -
3-dehydroquinate dehydratase, irreversible | 3-Dehydroquinate → 3-Dehydroshikimate + H2O | cytosol | 4.2.1.10 | WP_027013829.1 | -
Shikimate dehydrogenase | 3-Dehydroshikimate + H+ + NADPH ⇌ NADP+ + Shikimate | cytosol | 1.1.1.282 | WP_027017129.1 | -
Shikimate kinase | ATP + Shikimate → ADP + H+ + Shikimate 5-phosphate | cytosol | 2.7.1.71 | WP_051303031.1 | -
3-phosphoshikimate 1-carboxyvinyltransferase | Phosphoenolpyruvate + Shikimate 5-phosphate ⇌ 5-O-(1-Carboxyvinyl)-3-phosphoshikimate + Phosphate | cytosol | 2.5.1.19 | WP_027015896.1 or WP_027015897.1 | -
Chorismate synthase | 5-O-(1-Carboxyvinyl)-3-phosphoshikimate → Chorismate + Phosphate | cytosol | 4.2.3.5 | WP_027016603.1 | -
Anthranilate synthase | Chorismate + L-Glutamine → Anthranilate + L-Glutamate + H+ + Pyruvate | cytosol | 4.1.3.27 | WP_027015677.1 and WP_027015693.1 | -
Anthranilate phosphoribosyltransferase | Anthranilate + 5-Phospho-alpha-D-ribose 1-diphosphate → Diphosphate + N-(5-Phospho-D-ribosyl)anthranilate | cytosol | 2.4.2.18 | WP_027015694.1 or WP_084455104.1 | -
Phosphoribosylanthranilate isomerase (irreversible) | N-(5-Phospho-D-ribosyl)anthranilate → 1-(2-Carboxyphenylamino)-1-deoxy-D-ribulose 5-phosphate | cytosol | 5.3.1.24 | - | -
Indole-3-glycerol-phosphate synthase | 1-(2-Carboxyphenylamino)-1-deoxy-D-ribulose 5-phosphate + H+ → C'-(3-Indolyl)-glycerol 3-phosphate + CO2 + H2O | cytosol | 4.1.1.48 | WP_027015695.1 | -
Tryptophan synthase (indoleglycerol phosphate) | C'-(3-Indolyl)-glycerol 3-phosphate + L-Serine → Glyceraldehyde 3-phosphate + H2O + L-Tryptophan | cytosol | 4.2.1.20 | WP_027016897.1 or (WP_027016896.1 and WP_027016897.1) | -
Tryptophan synthase (indoleglycerol phosphate) | C'-(3-Indolyl)-glycerol 3-phosphate → Glyceraldehyde 3-phosphate + Indole | cytosol | 4.2.1.20 | WP_027016897.1 | -
Tryptophan synthase (indole) | Indole + L-Serine → H2O + L-Tryptophan | cytosol | 4.2.1.20 | WP_027016896.1 | -
Phenylalanine transaminase | 2-Oxoglutarate + L-Phenylalanine ⇌ L-Glutamate + Phenylpyruvate | cytosol | 2.6.1.9 | WP_027013725.1 or WP_027013847.1 or WP_027014139.1 or WP_027014497.1 or WP_027015650.1 or WP_034387649.1 or WP_051303516.1 | -
Tyrosine transaminase | 2-Oxoglutarate + L-Tyrosine ⇌ 3-(4-Hydroxyphenyl)pyruvate + L-Glutamate | cytosol | 2.6.1.1, 2.6.1.5, 2.6.1.57 | WP_027013725.1 or WP_027013847.1 or WP_027014139.1 or WP_027015650.1 or WP_034387649.1 or WP_051303516.1 | -
Chorismate mutase | Chorismate → Prephenate | cytosol | 5.4.99.5 | WP_027015895.1 | -
Prephenate dehydrogenase | NAD+ + Prephenate → 3-(4-Hydroxyphenyl)pyruvate + CO2 + NADH | cytosol | 1.3.1.12 | WP_027015896.1 | -
Prephenate dehydratase | H+ + Prephenate → CO2 + H2O + Phenylpyruvate | cytosol | 4.2.1.91 | WP_027015895.1 | -

Subsystem: Tyrosine, Tryptophan, and Phenylalanine Metabolism